Organism: Thermobacillus composti KWC4. Proteins placed by automatic annotation (unreviewed entries).

Sub-pathway: 1-deoxy-D-xylulose 5-phosphate from D-glyceraldehyde 3-phosphate and pyruvate
Step 1 of 1: 1-deoxy-D-xylulose-5-phosphate synthase (EC 2.2.1.7). Genes: dxs (Theco_1968, L0EG11)
  D-glyceraldehyde 3-phosphate + pyruvate + H(+) = 1-deoxy-D-xylulose 5-phosphate + CO2 [RHEA:12605]

Pathway: 1-deoxy-D-xylulose 5-phosphate biosynthesis (metabolic intermediate biosynthesis) in Thermobacillus composti KWC4.
